A KEGG organism pathway
Organism: Shimwellia blattae (Prokaryotes > Bacteria > Enterobacteria > Shimwellia)
The steps and any description are KEGG's general ones. This genome's genes are matched to them by orthology.

Reaction sequence 1
1. 5-Phospho-alpha-D-ribose 1-diphosphate + L-Glutamine => 5-Phosphoribosylamine. 5-Phosphoribosylamine + Diphosphate + L-Glutamate <=> L-Glutamine + 5-Phospho-alpha-D-ribose 1-diphosphate + H2O (R01072, EC 2.4.2.14). Catalysed by amidophosphoribosyltransferase: purF (EBL_c12350).
2. 5-Phosphoribosylamine => 5'-Phosphoribosylglycinamide. ATP + 5-Phosphoribosylamine + Glycine <=> ADP + Orthophosphate + 5'-Phosphoribosylglycinamide (R04144, EC 6.3.4.13). Catalysed by phosphoribosylamine---glycine ligase: purD (EBL_c37050).
3. 5'-Phosphoribosylglycinamide => 5'-Phosphoribosyl-N-formylglycinamide. 10-Formyltetrahydrofolate + 5'-Phosphoribosylglycinamide <=> Tetrahydrofolate + 5'-Phosphoribosyl-N-formylglycinamide (R04325, EC 2.1.2.2). Catalysed by phosphoribosylglycinamide formyltransferase 1: purN (EBL_c10600). Alternatively: Formate + ATP + 5'-Phosphoribosylglycinamide <=> ADP + Orthophosphate + 5'-Phosphoribosyl-N-formylglycinamide (R06974, EC 6.3.1.21). Catalysed by phosphoribosylglycinamide formyltransferase 2: purT (EBL_c23100).
4. 5'-Phosphoribosyl-N-formylglycinamide => 2-(Formamido)-N1-(5'-phosphoribosyl)acetamidine. ATP + 5'-Phosphoribosyl-N-formylglycinamide + L-Glutamine + H2O <=> ADP + Orthophosphate + 2-(Formamido)-N1-(5'-phosphoribosyl)acetamidine + L-Glutamate (R04463, EC 6.3.5.3). Catalysed by phosphoribosylformylglycinamidine synthase: purL (EBL_c10080).
5. 2-(Formamido)-N1-(5'-phosphoribosyl)acetamidine => Aminoimidazole ribotide. ATP + 2-(Formamido)-N1-(5'-phosphoribosyl)acetamidine <=> ADP + Orthophosphate + Aminoimidazole ribotide (R04208, EC 6.3.3.1). Catalysed by phosphoribosylformylglycinamidine cyclo-ligase: purM (EBL_c10610).
6. Aminoimidazole ribotide => 5-Carboxyamino-1-(5-phospho-D-ribosyl)imidazole. ATP + Aminoimidazole ribotide + HCO3- <=> ADP + Orthophosphate + 5-Carboxyamino-1-(5-phospho-D-ribosyl)imidazole (R07404, EC 6.3.4.18). Catalysed by 5-(carboxyamino)imidazole ribonucleotide synthase: purK (EBL_c28150).
7. 5-Carboxyamino-1-(5-phospho-D-ribosyl)imidazole <=> 1-(5-Phospho-D-ribosyl)-5-amino-4-imidazolecarboxylate (R07405, EC 5.4.99.18). Catalysed by 5-(carboxyamino)imidazole ribonucleotide mutase: purE (EBL_c28140).
8. 1-(5-Phospho-D-ribosyl)-5-amino-4-imidazolecarboxylate <=> 1-(5'-Phosphoribosyl)-5-amino-4-(N-succinocarboxamide)-imidazole. ATP + 1-(5-Phospho-D-ribosyl)-5-amino-4-imidazolecarboxylate + L-Aspartate <=> ADP + Orthophosphate + 1-(5'-Phosphoribosyl)-5-amino-4-(N-succinocarboxamide)-imidazole (R04591, EC 6.3.2.6). Catalysed by phosphoribosylaminoimidazole-succinocarboxamide synthase: purC (EBL_c10740).
9. 1-(5'-Phosphoribosyl)-5-amino-4-(N-succinocarboxamide)-imidazole <=> 1-(5'-Phosphoribosyl)-5-amino-4-imidazolecarboxamide. 1-(5'-Phosphoribosyl)-5-amino-4-(N-succinocarboxamide)-imidazole <=> Fumarate + 1-(5'-Phosphoribosyl)-5-amino-4-imidazolecarboxamide (R04559, EC 4.3.2.2). Catalysed by adenylosuccinate lyase: purB (EBL_c23730).
10. 1-(5'-Phosphoribosyl)-5-amino-4-imidazolecarboxamide => 1-(5'-Phosphoribosyl)-5-formamido-4-imidazolecarboxamide. 10-Formyltetrahydrofolate + 1-(5'-Phosphoribosyl)-5-amino-4-imidazolecarboxamide <=> Tetrahydrofolate + 1-(5'-Phosphoribosyl)-5-formamido-4-imidazolecarboxamide (R04560, EC 2.1.2.3). Catalysed by phosphoribosylaminoimidazolecarboxamide formyltransferase / IMP cyclohydrolase: purH (EBL_c37040).
11. 1-(5'-Phosphoribosyl)-5-formamido-4-imidazolecarboxamide <=> IMP. IMP + H2O <=> 1-(5'-Phosphoribosyl)-5-formamido-4-imidazolecarboxamide (R01127, EC 3.5.4.10). Catalysed by phosphoribosylaminoimidazolecarboxamide formyltransferase / IMP cyclohydrolase: purH.

Reaction sequence 2
1. IMP => Xanthosine 5'-phosphate. IMP + NAD+ + H2O <=> Xanthosine 5'-phosphate + NADH + H+ (R01130, EC 1.1.1.205). Catalysed by IMP dehydrogenase: guaB (EBL_c10520).
2. Xanthosine 5'-phosphate => GMP. ATP + Xanthosine 5'-phosphate + Ammonia <=> AMP + Diphosphate + GMP (R01230, EC 6.3.5.2). Catalysed by GMP synthase (glutamine-hydrolysing): guaA (EBL_c10530). Alternatively: ATP + Xanthosine 5'-phosphate + L-Glutamine + H2O <=> AMP + Diphosphate + GMP + L-Glutamate (R01231, EC 6.3.5.2). Catalysed by GMP synthase (glutamine-hydrolysing): guaA.
3. GMP <=> GDP. ATP + GMP <=> ADP + GDP (R00332, EC 2.7.4.8). Catalysed by guanylate kinase: EBL_c39230.
4. GDP <=> GTP. ATP + GDP <=> ADP + GTP (R00330, EC 2.7.4.6). Catalysed by nucleoside-diphosphate kinase: ndk (EBL_c10380).

Reaction sequence 3
1. IMP => N6-(1,2-Dicarboxyethyl)-AMP. GTP + IMP + L-Aspartate <=> GDP + Orthophosphate + N6-(1,2-Dicarboxyethyl)-AMP (R01135, EC 6.3.4.4). Catalysed by adenylosuccinate synthase: EBL_c35700.
2. N6-(1,2-Dicarboxyethyl)-AMP => AMP. N6-(1,2-Dicarboxyethyl)-AMP <=> Fumarate + AMP (R01083, EC 4.3.2.2). Catalysed by adenylosuccinate lyase: purB.
3. AMP <=> ADP. ATP + AMP <=> 2 ADP (R00127, EC 2.7.4.3). Catalysed by adenylate kinase: adk (EBL_c28500).
4. ADP <=> ATP. ATP + NDP <=> ADP + Nucleoside triphosphate (R00331, EC 2.7.4.6). Catalysed by nucleoside-diphosphate kinase: ndk.

Reaction sequence 4
1. ADP => dADP. dADP + Thioredoxin disulfide + H2O <=> Thioredoxin + ADP (R02017, EC 1.17.4.1). Catalysed by ribonucleoside-diphosphate reductase alpha chain: nrdE (EBL_c09140), nrdA (EBL_c13040); ribonucleoside-diphosphate reductase beta chain: nrdB (EBL_c13030), nrdF (EBL_c09130).
2. dADP <=> dATP. ATP + dADP <=> ADP + dATP (R01137, EC 2.7.4.6). Catalysed by nucleoside-diphosphate kinase: ndk.
3. New starting compound: GDP => dGDP. dGDP + Thioredoxin disulfide + H2O <=> GDP + Thioredoxin (R02019, EC 1.17.4.1). Catalysed by ribonucleoside-diphosphate reductase alpha chain: nrdE, nrdA; ribonucleoside-diphosphate reductase beta chain: nrdB, nrdF.
4. dGDP <=> dGTP. ATP + dGDP <=> ADP + dGTP (R01857, EC 2.7.4.6). Catalysed by nucleoside-diphosphate kinase: ndk.
5. New starting compound: CDP => dCDP. dCDP + Thioredoxin disulfide + H2O <=> Thioredoxin + CDP (R02024, EC 1.17.4.1). Catalysed by ribonucleoside-diphosphate reductase alpha chain: nrdE, nrdA; ribonucleoside-diphosphate reductase beta chain: nrdB, nrdF.
6. dCDP => dCTP. ATP + dCDP <=> ADP + dCTP (R02326, EC 2.7.4.6). Catalysed by nucleoside-diphosphate kinase: ndk.
7. New starting compound: UDP => dUDP. dUDP + Thioredoxin disulfide + H2O <=> Thioredoxin + UDP (R02018, EC 1.17.4.1). Catalysed by ribonucleoside-diphosphate reductase alpha chain: nrdE, nrdA; ribonucleoside-diphosphate reductase beta chain: nrdB, nrdF.
8. dUDP => dUTP. ATP + dUDP <=> ADP + dUTP (R02331, EC 2.7.4.6). Catalysed by nucleoside-diphosphate kinase: ndk.

Reaction sequence 5 (genes listed for only part of it)
1. AMP => IMP. Reaction R00181. No gene is listed for this step.
2. IMP => Inosine. IMP + H2O <=> Inosine + Orthophosphate (R01126, EC 3.1.3.5, 3.1.3.-). Catalysed by 5'-nucleotidase: nagD (EBL_c27010); 5'/3'-nucleotidase: surE (EBL_c08700); 5'-nucleotidase / UDP-sugar diphosphatase: ushA (EBL_c28440); GMP/IMP 5'-nucleotidase: yrfG (EBL_c02300).
3. From the substrate of step 1: AMP => Adenosine. AMP + H2O <=> Adenosine + Orthophosphate (R00183, EC 3.1.3.5). Catalysed by 5'-nucleotidase: nagD; 5'/3'-nucleotidase: surE; 5'-nucleotidase / UDP-sugar diphosphatase: ushA.
4. Adenosine => Inosine. Adenosine + H2O <=> Inosine + Ammonia (R01560, EC 3.5.4.4). Catalysed by adenosine deaminase: add (EBL_c22620); purine-nucleoside/S-methyl-5'-thioadenosine phosphorylase / adenosine deaminase: yfiH (EBL_c09690).
5. Inosine <=> Hypoxanthine. Inosine + Orthophosphate <=> Hypoxanthine + alpha-D-Ribose 1-phosphate (R01863, EC 2.4.2.1). Catalysed by purine-nucleoside phosphorylase: xapA (EBL_c11080); purine-nucleoside phosphorylase: deoD (EBL_c33640); purine-nucleoside/S-methyl-5'-thioadenosine phosphorylase / adenosine deaminase: yfiH; purine/pyrimidine-nucleoside phosphorylase: EBL_c29350.
6. Hypoxanthine => Xanthine. Reaction R01768 or R01769. No gene is listed for this step.
7. Xanthine => Urate. Reaction R02103 or R02107. No gene is listed for this step.

Reaction sequence 6 (genes listed for only part of it)
1. GMP => Guanosine. GMP + H2O <=> Guanosine + Orthophosphate (R01227, EC 3.1.3.5, 3.1.3.-). Catalysed by 5'-nucleotidase: nagD; 5'/3'-nucleotidase: surE; 5'-nucleotidase / UDP-sugar diphosphatase: ushA; GMP/IMP 5'-nucleotidase: yrfG.
2. Guanosine <=> Guanine. Guanosine + Orthophosphate <=> Guanine + alpha-D-Ribose 1-phosphate (R02147, EC 2.4.2.1). Catalysed by purine-nucleoside phosphorylase: xapA; purine-nucleoside phosphorylase: deoD; purine-nucleoside/S-methyl-5'-thioadenosine phosphorylase / adenosine deaminase: yfiH; purine/pyrimidine-nucleoside phosphorylase: EBL_c29350.
3. Guanine => Xanthine. Reaction R01676. No gene is listed for this step.
4. Xanthine => Urate. Reaction R02103 or R02107. No gene is listed for this step.

Further reactions
  5-Hydroxyisourate => 5-Hydroxy-2-oxo-4-ureido-2,5-dihydro-1H-imidazole-5-carboxylate. 5-Hydroxyisourate + H2O <=> 5-Hydroxy-2-oxo-4-ureido-2,5-dihydro-1H-imidazole-5-carboxylate (R06601, EC 3.5.2.17). Catalysed by 5-hydroxyisourate hydrolase: yedX (EBL_c13140).
  D-Ribose 5-phosphate => 5-Phospho-alpha-D-ribose 1-diphosphate. ATP + D-Ribose 5-phosphate <=> AMP + 5-Phospho-alpha-D-ribose 1-diphosphate (R01049, EC 2.7.6.1). Catalysed by ribose-phosphate pyrophosphokinase: prsA (EBL_c18710).
  1-(5'-Phosphoribosyl)-5-amino-4-imidazolecarboxamide <=> 5-Amino-4-imidazolecarboxyamide. 1-(5'-Phosphoribosyl)-5-amino-4-imidazolecarboxamide + Diphosphate <=> 5-Amino-4-imidazolecarboxyamide + 5-Phospho-alpha-D-ribose 1-diphosphate (R04378, EC 2.4.2.7). Catalysed by adenine phosphoribosyltransferase: apt (EBL_c28550).
  AMP => Adenine. AMP + H2O <=> Adenine + D-Ribose 5-phosphate (R00182, EC 3.2.2.4). Catalysed by AMP nucleosidase: amn (EBL_c15230); pyrimidine/purine-5'-nucleotide nucleosidase: ygdH (EBL_c08290).
  Hypoxanthine => IMP. IMP + Diphosphate <=> Hypoxanthine + 5-Phospho-alpha-D-ribose 1-diphosphate (R01132, EC 2.4.2.8). Catalysed by hypoxanthine phosphoribosyltransferase: hpt (EBL_c32260).
  Adenine <=> Deoxyadenosine. Deoxyadenosine + Orthophosphate <=> Adenine + 2-Deoxy-D-ribose 1-phosphate (R02557, EC 2.4.2.1). Catalysed by purine-nucleoside phosphorylase: xapA; purine-nucleoside phosphorylase: deoD.
  dAMP <=> dADP. ATP + dAMP <=> ADP + dADP (R01547, EC 2.7.4.3). Catalysed by adenylate kinase: adk.
  dAMP <=> Deoxyadenosine. dAMP + H2O <=> Deoxyadenosine + Orthophosphate (R02088, EC 3.1.3.5, 3.1.3.89). Catalysed by 5'-nucleotidase: nagD; 5'/3'-nucleotidase: surE; 5'-deoxynucleotidase: yfbR (EBL_c12630); 5'-nucleotidase / UDP-sugar diphosphatase: ushA.
  Deoxyadenosine => Deoxyinosine. Deoxyadenosine + H2O <=> Deoxyinosine + Ammonia (R02556, EC 3.5.4.4). Catalysed by adenosine deaminase: add.
  Deoxyinosine <=> Hypoxanthine. Deoxyinosine + Orthophosphate <=> Hypoxanthine + 2-Deoxy-D-ribose 1-phosphate (R02748, EC 2.4.2.1). Catalysed by purine-nucleoside phosphorylase: xapA; purine-nucleoside phosphorylase: deoD.
  AMP <=> Adenine. AMP + Diphosphate <=> Adenine + 5-Phospho-alpha-D-ribose 1-diphosphate (R00190, EC 2.4.2.7). Catalysed by adenine phosphoribosyltransferase: apt.
  Inosine <=> IMP. ATP + Inosine <=> ADP + IMP (R01131, EC 2.7.1.73). Catalysed by inosine kinase: gsk (EBL_c28470).
  Adenosine <=> Adenine. Adenosine + Orthophosphate <=> Adenine + alpha-D-Ribose 1-phosphate (R01561, EC 2.4.2.1). Catalysed by purine-nucleoside phosphorylase: xapA; purine-nucleoside phosphorylase: deoD; purine-nucleoside/S-methyl-5'-thioadenosine phosphorylase / adenosine deaminase: yfiH; purine/pyrimidine-nucleoside phosphorylase: EBL_c29350.
  Xanthine => Xanthosine 5'-phosphate. Xanthosine 5'-phosphate + Diphosphate <=> Xanthine + 5-Phospho-alpha-D-ribose 1-diphosphate (R02142, EC 2.4.2.22, 2.4.2.8). Catalysed by hypoxanthine phosphoribosyltransferase: hpt; xanthine phosphoribosyltransferase: gpt (EBL_c31220).
  Xanthosine 5'-phosphate => Xanthosine. Xanthosine 5'-phosphate + H2O <=> Xanthosine + Orthophosphate (R02719, EC 3.1.3.5). Catalysed by 5'-nucleotidase: nagD; 5'/3'-nucleotidase: surE; 5'-nucleotidase / UDP-sugar diphosphatase: ushA.
  Xanthosine <=> Xanthine. Xanthosine + Orthophosphate <=> Xanthine + alpha-D-Ribose 1-phosphate (R02297, EC 2.4.2.1). Catalysed by purine-nucleoside phosphorylase: xapA; purine-nucleoside phosphorylase: deoD; purine/pyrimidine-nucleoside phosphorylase: EBL_c29350.
  Carbamoyl phosphate => HCO3- + Ammonia. ATP + Ammonia + HCO3- <=> ADP + Carbamoyl phosphate + H2O (R00150, EC 2.7.2.2). Catalysed by carbamate kinase: yahI (EBL_c09270).
  P1,P4-Bis(5'-adenosyl)tetraphosphate => ADP. P1,P4-Bis(5'-adenosyl)tetraphosphate + H2O <=> 2 ADP (R00125, EC 3.6.1.41). Catalysed by bis(5'-nucleosyl)-tetraphosphatase (symmetrical): apaH (EBL_c33020).
  ATP => AMP. ATP + H2O <=> AMP + Diphosphate (R00087, EC 3.6.1.9). Catalysed by nucleoside triphosphate diphosphatase: mazG (EBL_c08440).
  ATP => 3',5'-Cyclic AMP. ATP <=> 3',5'-Cyclic AMP + Diphosphate (R00089, EC 4.6.1.1). Catalysed by adenylate cyclase, class 1: cyaA (EBL_c37790).
  3',5'-Cyclic AMP => AMP. 3',5'-Cyclic AMP + H2O <=> AMP (R00191, EC 3.1.4.53). Catalysed by 3',5'-cyclic-AMP phosphodiesterase: cpdA (EBL_c05550).
  ATP => dATP. ATP + Formate <=> dATP + CO2 + H2O (R11634, EC 1.1.98.6). Catalysed by ribonucleoside-triphosphate reductase (formate): nrdD (EBL_c35120).
  GMP => IMP. IMP + Ammonia + NADP+ <=> GMP + NADPH + H+ (R01134, EC 1.7.1.7). Catalysed by GMP reductase: guaC (EBL_c32530).
  GMP <=> Guanosine. ATP + Guanosine <=> ADP + GMP (R01228, EC 2.7.1.73). Catalysed by inosine kinase: gsk.
  Guanine => GMP. GMP + Diphosphate <=> Guanine + 5-Phospho-alpha-D-ribose 1-diphosphate (R01229, EC 2.4.2.22, 2.4.2.8). Catalysed by hypoxanthine phosphoribosyltransferase: hpt; xanthine phosphoribosyltransferase: gpt.
  dGTP => dGMP. dGTP + H2O <=> dGMP + Diphosphate (R01855, EC 3.6.1.-). Catalysed by XTP/dITP diphosphohydrolase: rdgB (EBL_c05650).
  dGMP <=> Deoxyguanosine. dGMP + H2O <=> Deoxyguanosine + Orthophosphate (R01968, EC 3.1.3.5, 3.1.3.89). Catalysed by 5'-nucleotidase: nagD; 5'/3'-nucleotidase: surE; 5'-deoxynucleotidase: yfbR; 5'-nucleotidase / UDP-sugar diphosphatase: ushA.
  dGMP <=> dGDP. ATP + dGMP <=> ADP + dGDP (R02090, EC 2.7.4.8). Catalysed by guanylate kinase: EBL_c39230.
  N6-Succino-2-amino-2'-deoxyadenylate => dZMP. N6-Succino-2-amino-2'-deoxyadenylate <=> dZMP + Fumarate (R12851, EC 4.3.2.2). Catalysed by adenylosuccinate lyase: purB.
  dZMP => dZDP. dZMP + ATP <=> dZDP + ADP (R12852, EC 2.7.4.8). Catalysed by guanylate kinase: EBL_c39230.
  dZDP => dZTP. dZDP + ATP <=> dZTP + ADP (R12853, EC 2.7.4.6). Catalysed by nucleoside-diphosphate kinase: ndk.
  Deoxyguanosine <=> Guanine. Deoxyguanosine + Orthophosphate <=> Guanine + 2-Deoxy-D-ribose 1-phosphate (R01969, EC 2.4.2.1). Catalysed by purine-nucleoside phosphorylase: xapA; purine-nucleoside phosphorylase: deoD.
  dGTP => Deoxyguanosine. dGTP + H2O <=> Deoxyguanosine + Triphosphate (R01856, EC 3.1.5.1). Catalysed by dGTPase: dgt (EBL_c32030).
  GTP => GMP. GTP + H2O <=> GMP + Diphosphate (R00426, EC 3.6.1.9). Catalysed by nucleoside triphosphate diphosphatase: mazG.
  GTP => Guanosine 3'-diphosphate 5'-triphosphate. ATP + GTP <=> AMP + Guanosine 3'-diphosphate 5'-triphosphate (R00429, EC 2.7.6.5). Catalysed by GTP pyrophosphokinase: relA (EBL_c08430); GTP diphosphokinase / guanosine-3',5'-bis(diphosphate) 3'-diphosphatase: spoT (EBL_c39250).
  Guanosine 3'-diphosphate 5'-triphosphate <=> Guanosine 3',5'-bis(diphosphate). Guanosine 3'-diphosphate 5'-triphosphate + H2O <=> Guanosine 3',5'-bis(diphosphate) + Orthophosphate (R03409, EC 3.6.1.11, 3.6.1.40). Catalysed by exopolyphosphatase / guanosine-5'-triphosphate,3'-diphosphate pyrophosphatase: ppx2 (EBL_c27750), gppA (EBL_c38050), ppx1 (EBL_c10580).
  Guanosine 3',5'-bis(diphosphate) <=> GDP. Guanosine 3',5'-bis(diphosphate) + H2O <=> GDP + Diphosphate (R00336, EC 3.1.7.2). Catalysed by GTP diphosphokinase / guanosine-3',5'-bis(diphosphate) 3'-diphosphatase: spoT.
  GTP => 3',5'-Cyclic GMP. GTP <=> 3',5'-Cyclic GMP + Diphosphate (R00434, EC 4.6.1.1). Catalysed by adenylate cyclase, class 1: cyaA.
  GTP => dGTP. GTP + Formate <=> dGTP + CO2 + H2O (R11633, EC 1.1.98.6). Catalysed by ribonucleoside-triphosphate reductase (formate): nrdD.
  ITP => IDP. ITP + H2O <=> IDP + Orthophosphate (R00719, EC 3.6.1.73). Catalysed by inosine/xanthosine triphosphatase: yjjX (EBL_c33530).
  IDP <=> ITP. ATP + IDP <=> ADP + ITP (R00722, EC 2.7.4.6). Catalysed by nucleoside-diphosphate kinase: ndk.
  ITP => IMP. ITP + H2O <=> IMP + Diphosphate (R00720, EC 3.6.1.66). Catalysed by XTP/dITP diphosphohydrolase: rdgB; nucleoside triphosphate diphosphatase: mazG.
  ADP-ribose => D-Ribose 5-phosphate. ADP-ribose + H2O <=> AMP + D-Ribose 5-phosphate (R01054, EC 3.6.1.13, 3.6.1.-). Catalysed by ADP-ribose diphosphatase: yqiE (EBL_c05530); ADP compounds hydrolase: nudE (EBL_c02320).
  alpha-D-Ribose 1-phosphate <=> D-Ribose 5-phosphate (R01057, EC 5.4.2.2, 5.4.2.7). Catalysed by phosphoglucomutase: pgm (EBL_c26860); phosphopentomutase: deoB (EBL_c33650), yhfW (EBL_c22540).
  XTP => Xanthosine 5'-phosphate. XTP + H2O <=> Xanthosine 5'-phosphate + Diphosphate (R02720, EC 3.6.1.66). Catalysed by XTP/dITP diphosphohydrolase: rdgB.
  dIDP <=> dITP. ATP + dIDP <=> ADP + dITP (R03530, EC 2.7.4.6). Catalysed by nucleoside-diphosphate kinase: ndk.
  dITP => 2'-Deoxyinosine 5'-phosphate. dITP + H2O <=> 2'-Deoxyinosine 5'-phosphate + Diphosphate (R03531, EC 3.6.1.66). Catalysed by XTP/dITP diphosphohydrolase: rdgB.
  3'-AMP => Adenosine. 3'-AMP + H2O <=> Adenosine + Orthophosphate (R01562, EC 3.1.3.6). Catalysed by 5'/3'-nucleotidase: surE.
  Guanosine 3'-phosphate => Guanosine. Guanosine 3'-phosphate + H2O <=> Guanosine + Orthophosphate (R02148, EC 3.1.3.6). Catalysed by 5'/3'-nucleotidase: surE.
  Sulfate => Adenylyl sulfate. ATP + Sulfate <=> Diphosphate + Adenylyl sulfate (R00529, EC 2.7.7.4). Catalysed by sulfate adenylyltransferase subunit 1: cysN (EBL_c08630); sulfate adenylyltransferase subunit 2: cysD (EBL_c08620).
  Adenylyl sulfate => 3'-Phosphoadenylyl sulfate. ATP + Adenylyl sulfate <=> ADP + 3'-Phosphoadenylyl sulfate (R00509, EC 2.7.1.25). Catalysed by adenylylsulfate kinase: cysC (EBL_c08640).

The pathway described above: Purine metabolism - Shimwellia blattae
KEGG pathway ebt00230
Class: Metabolism > Nucleotide metabolism

Modules complete in this genome
  De novo purine biosynthesis, PRPP + glutamine => IMP (M00048)
  Adenine ribonucleotide biosynthesis, IMP => ADP,ATP (M00049)
  Guanine ribonucleotide biosynthesis, IMP => GDP,GTP (M00050)
  Deoxyribonucleotide biosynthesis, ADP/GDP/CDP/UDP => dATP/dGTP/dCTP/dUTP (M00053)
  PRPP biosynthesis, ribose-5P => PRPP (M00005)
